Biotin metabolism - Neodiprion pinetum (white pine sawfly)
KEGG pathway npt00780
Organism: Neodiprion pinetum (white pine sawfly) (Eukaryotes > Animals > Insects > Hymenoptera)
Derived from the reference map by orthology, which does not show that the pathway is active here.
Class: Metabolism > Metabolism of cofactors and vitamins

Reactions
- Malonyl-[acp] methyl ester => 3-Ketoglutaryl-[acp] methyl ester. Malonyl-[acp] methyl ester + Malonyl-[acyl-carrier protein] <=> 3-Ketoglutaryl-[acp] methyl ester + CO2 + Acyl-carrier protein (R10115, EC 2.3.1.179). Catalysed by 3-oxoacyl-[acyl-carrier-protein] synthase II: 124219925.
- Glutaryl-[acp] methyl ester => 3-Ketopimeloyl-[acp] methyl ester. Glutaryl-[acp] methyl ester + Malonyl-[acyl-carrier protein] <=> 3-Ketopimeloyl-[acp] methyl ester + CO2 + Acyl-carrier protein (R10119, EC 2.3.1.179). Catalysed by 3-oxoacyl-[acyl-carrier-protein] synthase II: 124219925.
- Biotin => Biotinyl-5'-AMP. ATP + Biotin <=> Diphosphate + Biotinyl-5'-AMP (R01074, EC 6.3.4.10, 6.3.4.11, 6.3.4.15, 6.3.4.9). Catalysed by biotin---protein ligase: Hcs (124216402).
- Biotinyl-5'-AMP => Holo-[carboxylase]. Biotinyl-5'-AMP + Apo-[carboxylase] <=> AMP + Holo-[carboxylase] (R05145, EC 6.3.4.10, 6.3.4.11, 6.3.4.15, 6.3.4.9). Catalysed by biotin---protein ligase: Hcs.
